Lipopolysaccharide Biosynthesis / Recycling in Marinobacter zhejiangensis CGMCC 1 7061
Subsystem of EMBL GEMs Marinobacter zhejiangensis CGMCC 1 7061, a genome-scale metabolic model of Marinobacter zhejiangensis CGMCC 1 7061. It holds 35 reactions and 26 genes.
The model file names no subsystems; reactions are grouped by the subsystem or pathway that their identifiers have in BiGG, VMH, KEGG or MetaCyc, so a group may be only a fragment of its pathway.

1. 3-deoxy -D-manno-octulosonic -acid 8-phosphate synthase (KDOPS), EC 2.5.1.55
   D-Arabinose 5-phosphate + H2O + Phosphoenolpyruvate -> 3-Deoxy-D-manno-octulosonate 8-phosphate + Phosphate  (cytosol)
   Genes: WP_092023349.1

2. 3-deoxy-manno-octulosonate-8-phosphatase (KDOPP), EC 3.1.3.45
   H2O + 3-Deoxy-D-manno-octulosonate 8-phosphate -> 3-Deoxy-D-manno-2-octulosonate + Phosphate  (cytosol)
   Genes: WP_092022938.1

3. 3-deoxy-manno-octulosonate cytidylyltransferase (KDOCT2), EC 2.7.7.38
   CTP + 3-Deoxy-D-manno-2-octulosonate -> CMP-3-deoxy-D-manno-octulosonate + Diphosphate  (cytosol)
   Genes: WP_092023599.1

4. 3-deoxy-D-manno-octulosonic acid transferase (MOAT), EC 2.4.99.12
   CMP-3-deoxy-D-manno-octulosonate + 2,3,2'3'-Tetrakis(beta-hydroxymyristoyl)-D-glucosaminyl-1,6-beta-D-glucosamine 1,4'-bisphosphate -> CMP + H+ + KDO-lipid IV(A)  (cytosol)
   Genes: WP_092025144.1

5. 3-deoxy-D-manno-octulosonic acid transferase (MOAT2), EC 2.4.99.13
   CMP-3-deoxy-D-manno-octulosonate + KDO-lipid IV(A) -> CMP + H+ + KDO(2)-lipid IV(A)  (cytosol)
   Genes: WP_092025144.1

6. Endotoxin Synthesis (lauroyl transferase) (EDTXS1), EC 2.3.1.241
   Dodecanoyl-ACP (n-C12:0ACP) + KDO(2)-lipid IV(A) -> Acyl carrier protein + KDO(2)-lipid IV(A) with laurate  (cytosol)
   Genes: WP_092020009.1 or WP_092025147.1

7. UDP-N-acetylglucosamine acyltransferase (UAGAAT), EC 2.3.1.129
   (R)-3-Hydroxytetradecanoyl-[acyl-carrier protein] + UDP-N-acetyl-D-glucosamine <-> Acyl carrier protein + UDP-3-O-(3-hydroxytetradecanoyl)-N-acetylglucosamine  (cytosol)
   Genes: WP_092021289.1 or (WP_092021289.1 and WP_092021478.1)

8. UDP-3-O-acetylglucosamine deacetylase (UHGADA), EC 3.5.1.108
   H2O + UDP-3-O-(3-hydroxytetradecanoyl)-N-acetylglucosamine -> Acetate + UDP-3-O-(3-hydroxytetradecanoyl)-D-glucosamine  (cytosol)
   Genes: WP_092026325.1

9. UDP-3-O-(3-hydroxymyristoyl)glucosamine acyltransferase (U23GAAT), EC 2.3.1.191
   (R)-3-Hydroxytetradecanoyl-[acyl-carrier protein] + UDP-3-O-(3-hydroxytetradecanoyl)-D-glucosamine -> Acyl carrier protein + H+ + UDP-2,3-bis(3-hydroxytetradecanoyl)glucosamine  (cytosol)
   Genes: WP_092021287.1

10. Lipid A disaccaride synthase (LPADSS), EC 2.4.1.182
   2,3-Bis(3-hydroxytetradecanoyl)-beta-D-glucosaminyl 1-phosphate + UDP-2,3-bis(3-hydroxytetradecanoyl)glucosamine -> H+ + Lipid A Disaccharide + UDP  (cytosol)
   Genes: WP_092021290.1

11. Tetraacyldisaccharide 4'kinase (TDSK), EC 2.7.1.130
   ATP + Lipid A Disaccharide -> ADP + H+ + 2,3,2'3'-Tetrakis(beta-hydroxymyristoyl)-D-glucosaminyl-1,6-beta-D-glucosamine 1,4'-bisphosphate  (cytosol)
   Genes: WP_092023595.1

12. UDP-sugar hydrolase (USHD), EC 3.6.1.54
   H2O + UDP-2,3-bis(3-hydroxytetradecanoyl)glucosamine -> 2 H+ + 2,3-Bis(3-hydroxytetradecanoyl)-beta-D-glucosaminyl 1-phosphate + UMP  (cytosol)
   Genes: WP_092021358.1 or WP_092021501.1

13. Endotoxin Synthesis (myristoyl transferase) (EDTXS2), EC 2.3.1.243
   KDO(2)-lipid IV(A) with laurate + Myristoyl-ACP (n-C14:0ACP) -> Acyl carrier protein + KDO(2)-lipid (A)  (cytosol)

14. Heptosyltransferase I (LPS core synthesis) (HEPT1), EC 2.4
   ADP-L-glycero-D-manno-heptose + KDO(2)-lipid (A) -> ADP + H+ + Heptosyl-kdo2-lipidA  (cytosol)

15. Heptosyltransferase II (LPS core synthesis) (HEPT2), EC 2
   ADP-L-glycero-D-manno-heptose + Heptosyl-kdo2-lipidA -> ADP + H+ + Heptosyl-heptosyl-kdo2-lipidA  (cytosol)
   Genes: WP_092025168.1 or WP_092025177.1

16. Glucosyltransferase (LPS core synthesis) (glucosyl-(1->4Hep1)-heptosyl-(1->3)-heptosyl-(1->5)-kdo2-lipidA) (GLCTR4)
   Heptosyl-heptosyl-kdo2-lipidA + UDPglucose -> H+ + UDP + Glucosyl-heptosyl-heptosyl-kdo2-lipidA  (cytosol)
   Genes: WP_092025165.1

17. Heptosyltransferase (LPS core synthesis) (heptosyl-(1->3Hep2)-glucosyl-(1->4Hep1)-heptosyl-(1->3)-heptosyl-(1->5)-kdo2-lipidA) (HEPT5)
   ADP-L-glycero-D-manno-heptose + Glucosyl-heptosyl-heptosyl-kdo2-lipidA -> ADP + H+ + Heptosyl-glucosyl-heptosyl-heptosyl-kdo2-lipidA  (cytosol)

18. Geobacter metallireucens modelified lipid A transport via ABC system (periplasm) (GM1LIPAabcpp)
   ATP [cytosol] + H2O [cytosol] + Heptosyl-glucosyl-heptosyl-heptosyl-kdo2-lipidA [cytosol] -> ADP [cytosol] + H+ [cytosol] + Phosphate [cytosol] + Heptosyl-glucosyl-heptosyl-heptosyl-kdo2-lipidA [periplasm]
   Genes: WP_092021091.1

19. 4-amino-4-deoxy-L-arabinotransferase (LPS lipid A modification, periplasmic face of membrane)) (LA4NTGM1pp)
   Undecaprenyl phosphate-4-amino-4-deoxy-L-arabinose + Heptosyl-glucosyl-heptosyl-heptosyl-kdo2-lipidA -> Undecaprenyl phosphate + 4-Amino-4-deoxy-L-arabinose modified core oligosaccharide lipid A (G. metallireducens, variant 1)  (periplasm)
   Genes: WP_092020652.1

20. G. metallireducens core lipid A transport via ABC system (periplasm to extracellular) (GM1LIPAabctex)
   ATP [cytosol] + H2O [cytosol] + 4-Amino-4-deoxy-L-arabinose modified core oligosaccharide lipid A (G. metallireducens, variant 1) [periplasm] -> ADP [cytosol] + H+ [cytosol] + Phosphate [cytosol] + 4-Amino-4-deoxy-L-arabinose modified core oligosaccharide lipid A (G. metallireducens, variant 1) [extracellular space]

21. Undecaprenyl phosphate transport (cytoplasm to periplasm) (UDCPPtppi)
   Undecaprenyl phosphate [periplasm] -> Undecaprenyl phosphate [cytosol]

22. Lipid A transport via ABC system (periplasm) (LIPAabcpp)
   ATP [cytosol] + H2O [cytosol] + KDO(2)-lipid (A) [cytosol] -> ADP [cytosol] + H+ [cytosol] + Phosphate [cytosol] + KDO(2)-lipid (A) [periplasm]
   Genes: WP_092021091.1

23. Lipid A transport via vector (periplasm to extracellular) (LIPAtex)
   KDO(2)-lipid (A) [periplasm] -> KDO(2)-lipid (A) [extracellular space]

24. Endotoxin Synthesis (palmitoleoyl ACP) (EDTXS3)
   Cis-hexadec-9-enoyl-[acyl-carrier protein] (n-C16:1) + KDO(2)-lipid IV(A) -> Acyl carrier protein + KDO(2)-lipid IV(A) with palmitoleoyl  (cytosol)
   Genes: WP_092025147.1

25. Endotoxin Synthesis (myristoyl transferase) (EDTXS4)
   KDO(2)-lipid IV(A) with palmitoleoyl + Myristoyl-ACP (n-C14:0ACP) -> Acyl carrier protein + Cold adapted KDO(2)-lipid (A)  (cytosol)

26. Lipid (cold) A transport via ABC system (periplasm) (LIPACabcpp)
   ATP [cytosol] + H2O [cytosol] + Cold adapted KDO(2)-lipid (A) [cytosol] -> ADP [cytosol] + H+ [cytosol] + Phosphate [cytosol] + Cold adapted KDO(2)-lipid (A) [periplasm]
   Genes: WP_092021091.1

27. Cold lipid A transport via vector (periplasm to extracellular) (CLIPAtex)
   Cold adapted KDO(2)-lipid (A) [periplasm] -> Cold adapted KDO(2)-lipid (A) [extracellular space]

28. Sedoheptulose 7-phosphate isomerase (S7PI), EC 5.3.1.28
   Sedoheptulose 7-phosphate -> D-Glycero-D-manno-heptose 7-phosphate  (cytosol)
   Genes: WP_092021520.1 or WP_092025174.1 or WP_092026268.1

29. D-glycero-D-manno-heptose 7-phosphate kinase (GMHEPK)
   ATP + D-Glycero-D-manno-heptose 7-phosphate -> ADP + D-Glycero-D-manno-heptose 1,7-bisphosphate + H+  (cytosol)
   Genes: WP_092025560.1

30. D-glycero-D-manno-heptose 1,7-bisphosphate phosphatase (GMHEPPA)
   D-Glycero-D-manno-heptose 1,7-bisphosphate + H2O -> D-Glycero-D-manno-heptose 1-phosphate + Phosphate  (cytosol)
   Genes: WP_092025180.1

31. D-glycero-D-manno-hepose 1-phosphate adenyltransferase (GMHEPAT), EC 2.7.7.70
   ATP + D-Glycero-D-manno-heptose 1-phosphate + H+ -> ADP-D-glycero-D-manno-heptose + Diphosphate  (cytosol)
   Genes: WP_092025560.1

32. ADP-D-glycero-D-manno-heptose epimerase (AGMHE), EC 5.1.3.20
   ADP-D-glycero-D-manno-heptose -> ADP-L-glycero-D-manno-heptose  (cytosol)
   Genes: WP_092025171.1

33. UDP-glucuronate C-4'' decarboxylase (UDPGDC), EC 1.1.1.305
   NAD+ + UDP-D-glucuronate -> CO2 + NADH + UDP-4-keto-pyranose  (cytosol)

34. UDP-4''-ketopentose:UDP-4-amino-4-deoxy-L-arabinose aminotransferase (UDPKAAT), EC 2.6.1.87
   L-Glutamate + UDP-4-keto-pyranose <-> 2-Oxoglutarate + Uridine 5''-diphospho-{beta}-4-deoxy-4-amino-L-arabinose  (cytosol)
   Genes: WP_092023747.1

35. Transport (cytoplasm to periplasm) (ULA4Ntppi)
   Undecaprenyl phosphate-4-amino-4-deoxy-L-arabinose [cytosol] -> Undecaprenyl phosphate-4-amino-4-deoxy-L-arabinose [periplasm]

Genes: WP_092025171.1, WP_092020009.1, WP_092025147.1, WP_092025165.1, WP_092021091.1, WP_092025560.1, WP_092025180.1, WP_092025168.1, WP_092025177.1, WP_092023599.1, WP_092022938.1, WP_092023349.1, WP_092020652.1, WP_092021290.1, WP_092025144.1, WP_092021520.1, WP_092025174.1, WP_092026268.1, WP_092023595.1, WP_092021287.1, WP_092021289.1, WP_092021478.1, WP_092023747.1, WP_092026325.1, WP_092021358.1, WP_092021501.1